Organism: Aeromicrobium phoceense. Proteins placed by automatic annotation (unreviewed entries).

Sub-pathway: L-valine from pyruvate
Step 1 of 4: acetolactate synthase (EC 2.2.1.6). Genes: ilvN (H1W00_09025, A0A838XDK6), H1W00_09020 (A0A838XNN9)
  2 pyruvate + H(+) = (2S)-2-acetolactate + CO2 [RHEA:25249]
Step 2 of 4: ketol-acid reductoisomerase (NADP(+)) (EC 1.1.1.86); ketol-acid reductoisomerase [NAD(P)(+)] (EC 1.1.1.383). Genes: ilvC (H1W00_09030, A0A838XJ25)
  (2R)-2,3-dihydroxy-3-methylbutanoate + NADP(+) = (2S)-2-acetolactate + NADPH + H(+) [RHEA:22068]
  (2R,3R)-2,3-dihydroxy-3-methylpentanoate + NADP(+) = (S)-2-ethyl-2-hydroxy-3-oxobutanoate + NADPH + H(+) [RHEA:13493]
Step 3 of 4: dihydroxy-acid dehydratase (EC 4.2.1.9). Genes: ilvD (H1W00_09005, A0A838XI25)
  (2R)-2,3-dihydroxy-3-methylbutanoate = 3-methyl-2-oxobutanoate + H2O [RHEA:24809]
  (2R,3R)-2,3-dihydroxy-3-methylpentanoate = (S)-3-methyl-2-oxopentanoate + H2O [RHEA:27694]
Step 4 of 4: branched-chain-amino-acid transaminase (EC 2.6.1.42). Genes: H1W00_09070 (A0A838XNP8)
  L-isoleucine + 2-oxoglutarate = (S)-3-methyl-2-oxopentanoate + L-glutamate [RHEA:24801]
  L-leucine + 2-oxoglutarate = 4-methyl-2-oxopentanoate + L-glutamate [RHEA:18321]
  L-valine + 2-oxoglutarate = 3-methyl-2-oxobutanoate + L-glutamate [RHEA:24813]

Pathway: L-valine biosynthesis (amino-acid biosynthesis) in Aeromicrobium phoceense.
